Heme biosynthesis in Aquicella siphonis SGT-108

Genome GCF_902459485.1 (Gammaproteobacteria); 12 of 14 orthologous groups present.

- GlnS, Glutamyl-tRNA synthetase (COG0008; EC 6.1.1.17): AQULUS_RS05520 (WP_148339093.1, 470 aa), AQULUS_RS09040 (WP_148339836.1, 474 aa)
  tRNA(Glu) + L-glutamate + ATP = L-glutamyl-tRNA(Glu) + AMP + diphosphate
- HemA, Glutamyl-tRNA reductase (COG0373; EC 1.2.1.70): AQULUS_RS09955 (WP_148340001.1, 422 aa)
  (S)-4-amino-5-oxopentanoate + tRNA(Glu) + NADP(+) = L-glutamyl-tRNA(Glu) + NADPH + H(+)
- HemL, Glutamate-1-semialdehyde aminotransferase (COG0001; EC 5.4.3.8): AQULUS_RS09640 (WP_148339940.1, 442 aa)
  (S)-4-amino-5-oxopentanoate = 5-aminolevulinate
- HemB, Delta-aminolevulinic acid dehydratase (porphobilinogen synthase) (COG0113; EC 4.2.1.24): AQULUS_RS12550 (WP_148340619.1, 334 aa)
  2 5-aminolevulinate = porphobilinogen + 2 H2O + H(+)
- HemC, Porphobilinogen deaminase (COG0181; EC 2.5.1.61): AQULUS_RS00460 (WP_148337569.1, 307 aa)
  4 porphobilinogen + H2O = hydroxymethylbilane + 4 NH4(+)
- HemD, Uroporphyrinogen-III synthase (COG1587; EC 4.2.1.75): AQULUS_RS00465 (WP_148337571.1, 254 aa)
  hydroxymethylbilane = uroporphyrinogen III + H2O
- HemE, Uroporphyrinogen-III decarboxylase (COG0407; EC 4.1.1.37): AQULUS_RS01800 (WP_148338058.1, 358 aa)
  uroporphyrinogen III + 4 H(+) = coproporphyrinogen III + 4 CO2
- HemF, Coproporphyrinogen III oxidase, oxygen-dependent (COG0408; EC 1.3.3.3): AQULUS_RS06650 (WP_148339303.1, 315 aa)
  coproporphyrinogen III + O2 + 2 H(+) = protoporphyrinogen IX + 2 CO2 + 2 H2O
- HemN, Coproporphyrinogen III oxidase, SAM-dependent (COG0635; EC 1.3.98.3): AQULUS_RS10145 (WP_148340037.1, 385 aa)
  coproporphyrinogen III + 2 S-adenosyl-L-methionine = protoporphyrinogen IX + 2 5'-deoxyadenosine + 2 L-methionine + 2 CO2
- HemY, Protoporphyrinogen IX oxidase (COG1232; EC 1.3.3.4): AQULUS_RS02680 (WP_148338363.1, 497 aa)
  protoporphyrinogen IX + 3 O2 = protoporphyrin IX + 3 H2O2
- HemJ, Protoporphyrinogen oxidase HemJ (COG1981; EC 1.3.99.-): AQULUS_RS09625 (WP_148339937.1, 145 aa)
- HemH, Protoheme ferro-lyase (ferrochelatase) (COG0276; EC 4.99.1.1): AQULUS_RS05980 (WP_148339175.1, 335 aa)
Not found in this genome: FldA (COG0716), CysG2 (COG1648)
